2041044.6 (emmamglass/ProbioticsAndWomensHealth): Fatty Acid Degradation
Organism: Eubacterium maltosivorans
4 reactions and 14 genes.
The model file names no subsystems; reactions are grouped by the subsystem or pathway that their identifiers have in BiGG, VMH, KEGG or MetaCyc, so a group may be only a fragment of its pathway.
Gene identifiers with a prefix, such as hpk:Hprae_1189, appear to be sequence matches in KEGG and can belong to other species.

1. primary_alcohol:NAD+ oxidoreductase, EC 1.1.1.1, 1.1.1.71
   1-Alcohol + NAD ⇌ RCHO + NADH + H+  (cytosol)
   Genes: hpk:Hprae_1189 or bfr:BF1290 or awo:Awo_c06180 or emt:CPZ25_007395

2. Acetyl-Coa C-Acyltransferase, Putative / 3-Ketoacyl-Coa Thiolase, Putative, EC 2.3.1.9
   2 Acetyl-CoA ⇌ Acetoacetyl-CoA + CoA  (cytosol)
   Genes: elm:ELI_0537

3. Butanoyl-CoA:oxygen 2-oxidoreductase, EC 1.3.3.6, 1.3.8.1, 1.3.99.-
   FAD + Butyryl-CoA ⇌ Crotonyl-CoA + FADH2  (cytosol)
   Genes: ctc:CTC_01387 or emt:CPZ25_015210 or elim:B2M23_04595 or elm:ELI_3771 or fnu:FN1424

4. Probable Enoyl-Coa Hydratase/Isomerase, EC 4.2.1.-, 4.2.1.17, 4.2.1.55
   Crotonyl-CoA + H2O ⇌ (S)-3-Hydroxybutyryl-CoA  (cytosol)
   Genes: elim:B2M23_07590 or dex:HWD60_13890 or elm:ELI_3773 or emt:CPZ25_015200

Genes: elim:B2M23_07590, dex:HWD60_13890, elm:ELI_3773, emt:CPZ25_015200, hpk:Hprae_1189, bfr:BF1290, awo:Awo_c06180, emt:CPZ25_007395, elm:ELI_0537, ctc:CTC_01387, emt:CPZ25_015210, elim:B2M23_04595, elm:ELI_3771, fnu:FN1424